External stimuli response > light > UV-A/blue light > cryptochrome-mediated photoperception > cryptochrome photoreceptor (CRY)
Aquilegia oxysepala, MapMan bin assignment (PLAZA 5.0)

Identifier: 26.1.2.1.1
Parent bin: External stimuli response > light > UV-A/blue light > cryptochrome-mediated photoperception

Genes assigned to this bin (5):
Aqoxy3G04243, Aqoxy5G00243, Aqoxy5G01902, Aqoxy6G00777, Aqoxy7G02771
